MapMan bin: Cell wall organisation > hemicellulose > xylan > biosynthesis > xylosyltransferase activities
Species: Sorghum bicolor
Database: MapMan bin assignment (PLAZA 5.0)
Identifier: 21.2.2.1.3
Parent bin: Cell wall organisation > hemicellulose > xylan > biosynthesis
Child terms with annotated genes: Cell wall organisation > hemicellulose > xylan > biosynthesis > xylosyltransferase activities > xylosyltransferase (IRX9) (8); Cell wall organisation > hemicellulose > xylan > biosynthesis > xylosyltransferase activities > xylosyltransferase (IRX10) (8); Cell wall organisation > hemicellulose > xylan > biosynthesis > xylosyltransferase activities > xylosyltransferase (IRX14) (2); Cell wall organisation > hemicellulose > xylan > biosynthesis > xylosyltransferase activities > xylan beta-1,2-xylosyltransferase (3)

Cell wall organisation > hemicellulose > xylan > biosynthesis > xylosyltransferase activities > xylosyltransferase (IRX9) (8):
- LOC8071252 (probable glucuronosyltransferase Os05g0123100)
- LOC8056947 (probable glucuronosyltransferase Os04g0103100)
- LOC8061851 (probable glucuronosyltransferase Os01g0675500)
- LOC8084039 (probable glucuronosyltransferase Os03g0287800)
- LOC8074584 (probable glucuronosyltransferase Os05g0559600)
- LOC8075130 (probable glucuronosyltransferase Os01g0157700)
- LOC8085606 (probable glucuronosyltransferase Os07g0694400)
- LOC8054659 (probable glucuronosyltransferase Os10g0205300)

Cell wall organisation > hemicellulose > xylan > biosynthesis > xylosyltransferase activities > xylosyltransferase (IRX10) (8):
LOC8059387, LOC8059388, LOC8079829, LOC8056801, LOC8061105, LOC8072543, LOC8072039, LOC8061104

Cell wall organisation > hemicellulose > xylan > biosynthesis > xylosyltransferase activities > xylosyltransferase (IRX14) (2):
- LOC8068487 (probable glucuronosyltransferase Os04g0650300)
- LOC8063780 (probable glucuronosyltransferase Os06g0687900)

Cell wall organisation > hemicellulose > xylan > biosynthesis > xylosyltransferase activities > xylan beta-1,2-xylosyltransferase (3):
- LOC8073030 (uncharacterized LOC8073030)
- LOC8079058 (uncharacterized LOC8079058)
- LOC8085184 (uncharacterized LOC8085184)
